Pyruvate fermentation to lactate in Streptococcus anginosus subsp. whileyi CCUG 39159

Class: Fermentation. Proteins placed by automatic annotation (unreviewed entries).

Sub-pathway: (S)-lactate from pyruvate
Step 1 of 1: L-lactate dehydrogenase (EC 1.1.1.27). Genes: ldh (HMPREF1043_1042, I0SCU3)
  (S)-lactate + NAD(+) = pyruvate + NADH + H(+) [RHEA:23444]
